# Caffeine metabolism - Otolemur garnettii (small-eared galago)
KEGG pathway oga00232
Organism: Otolemur garnettii (small-eared galago) (Eukaryotes > Animals > Mammals > Primates)
Projected from a reference pathway through KEGG orthologs, so not all of it need apply to this organism.
Class: Metabolism > Biosynthesis of other secondary metabolites

## Reactions
- Caffeine => 1,7-Dimethylxanthine. Caffeine + NADPH + Oxygen + H+ <=> 1,7-Dimethylxanthine + NADP+ + Formaldehyde + H2O (R07939, EC 1.14.14.1). Catalysed by cytochrome P450 family 1 subfamily A2: CYP1A2 (100955723).
- 1-Methylxanthine => 1-Methyluric acid. 1-Methylxanthine + H2O + Oxygen <=> 1-Methyluric acid + Hydrogen peroxide (R07942, EC 1.17.3.2). Catalysed by xanthine dehydrogenase/oxidase: XDH (100964035).
- 1,3,7-Trimethyluric acid => 3,6,8-Trimethylallantoin. 1,3,7-Trimethyluric acid + Oxygen + 2 H2O <=> 3,6,8-Trimethylallantoin + CO2 + Hydrogen peroxide (R07981, EC 1.7.3.3). Catalysed by urate oxidase: 100956247.
- 1,7-Dimethylxanthine <=> 5-Acetylamino-6-formylamino-3-methyluracil (R07940, EC 2.3.1.5). Catalysed by arylamine N-acetyltransferase: 100944436, 100964262, 100964577.
- 1,7-Dimethylxanthine <=> 1-Methylxanthine (R07943, EC 1.14.14.1). Catalysed by cytochrome P450 family 1 subfamily A2: CYP1A2.
- 1,7-Dimethylxanthine <=> 1,7-Dimethyluric acid (R07945, EC 1.14.14.1). Catalysed by cytochrome P450 family 1 subfamily A2: CYP1A2.
- 1,7-Dimethylxanthine => 1,7-Dimethyluric acid. 1,7-Dimethylxanthine + Oxygen + H2O <=> 1,7-Dimethyluric acid + Hydrogen peroxide (R07977, EC 1.17.3.2). Catalysed by xanthine dehydrogenase/oxidase: XDH.
- Theobromine => 3,7-Dimethyluric acid. Theobromine + H2O + Oxygen <=> 3,7-Dimethyluric acid + Hydrogen peroxide (R07978, EC 1.17.3.2). Catalysed by xanthine dehydrogenase/oxidase: XDH.
- 7-Methylxanthine => 7-Methyluric acid. 7-Methylxanthine + Oxygen + H2O <=> 7-Methyluric acid + Hydrogen peroxide (R07979, EC 1.17.3.2). Catalysed by xanthine dehydrogenase/oxidase: XDH.
